One subsystem of Gut microbiome atlas model msp_0889, a genome-scale metabolic model of unclassified Phascolarctobacterium (metagenomic species pangenome msp_0889): 33 reactions.
The model file names no subsystems; reactions are grouped by the subsystem or pathway that their identifiers have in BiGG, VMH, KEGG or MetaCyc, so a group may be only a fragment of its pathway.

1. Acetyl-CoA:carbon-dioxide ligase (ADP-forming), EC 6.4.1.2
   ATP + Acetyl-CoA + H2CO3 <-> ADP + Phosphate + H+ + Malonyl-CoA  (cytosol)

2. malonyl-ACP:[acyl-carrier-protein] transferase, EC 2.3.1.0, 2.3.1.39, 2.3.1.85, 2.3.1.86
   Malonyl-CoA + ACP <-> CoA + Malonyl-acyl-carrierprotein-  (cytosol)

3. Octanoyl-[acyl-carrier protein]:malonyl-[acyl-carrier-protein], EC 2.3.1.41, 2.3.1.85, 2.3.1.86, 2.3.1.179, 2.3.1.180
   H+ + Octanoyl-ACP + Malonyl-acyl-carrierprotein- -> CO2 + 3-oxodecanoyl-acp + ACP  (cytosol)

4. (3R)-3-Hydroxydecanoyl-[acyl-carrier-protein]:NADP+ oxidoreductase, EC 1.1.1.100, 2.3.1.85, 2.3.1.86
   NADPH + H+ + 3-oxodecanoyl-acp -> NADP + (R)-3-Hydroxydecanoyl-[acyl-carrier protein]  (cytosol)

5. (3R)-3-Hydroxybutanoyl-[acyl-carrier-protein] hydro-lyase, EC 2.3.1.85, 2.3.1.86, 4.2.1.58, 4.2.1.60, 4.2.1.61
   (R)-3-Hydroxydecanoyl-[acyl-carrier protein] <-> H2O + (2E)-Decenoyl-[acp]  (cytosol)

6. Decanoyl-[acyl-carrier protein]:malonyl-CoA, EC 1.3.1.9, 2.3.1.86
   NADH + H+ + (2E)-Decenoyl-[acp] -> NAD + Decanoyl-ACP  (cytosol)

7. Decanoyl-[acyl-carrier protein]:malonyl-[acyl-carrier-protein], EC 2.3.1.41, 2.3.1.85, 2.3.1.86, 2.3.1.179, 2.3.1.180
   H+ + Decanoyl-ACP + Malonyl-acyl-carrierprotein- -> CO2 + 3-oxododecanoyl-acp + ACP  (cytosol)

8. (3R)-3-Hydroxydodecanoyl-[acyl-carrier-protein]:NADP+ oxidoreductase, EC 1.1.1.100, 2.3.1.85, 2.3.1.86
   NADPH + H+ + 3-oxododecanoyl-acp -> NADP + D-3-Hydroxydodecanoyl-[acp]  (cytosol)

9. (3R)-3-Hydroxybutanoyl-[acyl-carrier-protein] hydro-lyase, EC 2.3.1.85, 2.3.1.86, 4.2.1.58, 4.2.1.60, 4.2.1.61
   D-3-Hydroxydodecanoyl-[acp] <-> H2O + (2E)-Dodecenoyl-[acp]  (cytosol)

10. Dodecanoyl-[acyl-carrier protein]:malonyl-CoA, EC 1.3.1.9, 2.3.1.86
   NADH + H+ + (2E)-Dodecenoyl-[acp] -> NAD + Dodecanoyl-ACP  (cytosol)

11. dodecanoyl-[acyl-carrier-protein]:malonyl-[acyl-carrier-protein], EC 2.3.1.41, 2.3.1.85, 2.3.1.86, 2.3.1.179, 2.3.1.180
   H+ + Dodecanoyl-ACP + Malonyl-acyl-carrierprotein- -> CO2 + 3-oxotetradecanoyl-acp + ACP  (cytosol)

12. (3R)-3-Hydroxytetradecanoyl-[acyl-carrier-protein]:NADP+, EC 1.1.1.100, 2.3.1.85, 2.3.1.86
   NADPH + H+ + 3-oxotetradecanoyl-acp -> NADP + HMA  (cytosol)

13. (3R)-3-Hydroxypalmitoyl-[acyl-carrier-protein] hydro-lyase, EC 2.3.1.85, 2.3.1.86, 4.2.1.61
   HMA <-> H2O + (2E)-Tetradecenoyl-[acp]  (cytosol)

14. Tetradecanoyl-[acyl-carrier protein]:malonyl-CoA, EC 1.3.1.9, 2.3.1.86
   NADH + H+ + (2E)-Tetradecenoyl-[acp] -> NAD + Myristoyl-ACP  (cytosol)

15. Tetradecanoyl-[acyl-carrier protein]:malonyl-[acyl-carrier-protein], EC 2.3.1.41, 2.3.1.85, 2.3.1.86, 2.3.1.179, 2.3.1.180
   H+ + Myristoyl-ACP + Malonyl-acyl-carrierprotein- -> CO2 + 3-oxohexadecanoyl-acp + ACP  (cytosol)

16. (3R)-3-Hydroxypalmitoyl-[acyl-carrier-protein]:NADP+ oxidoreductase, EC 1.1.1.100, 2.3.1.85, 2.3.1.86
   NADPH + H+ + 3-oxohexadecanoyl-acp -> NADP + R-3-hydroxypalmitoyl-acyl-carrierprotein-  (cytosol)

17. (3R)-3-Hydroxypalmitoyl-[acyl-carrier-protein] hydro-lyase, EC 2.3.1.85, 2.3.1.86, 4.2.1.61
   R-3-hydroxypalmitoyl-acyl-carrierprotein- <-> H2O + (2E)-Hexadecenoyl-[acp]  (cytosol)

18. Hexadecanoyl-[acyl-carrier protein]:malonyl-CoA, EC 1.3.1.9, 2.3.1.86
   NADH + H+ + (2E)-Hexadecenoyl-[acp] -> NAD + hexadecanoyl-acp  (cytosol)

19. butyryl-[acyl-carrier protein]:malonyl-[acyl-carrier-protein], EC 2.3.1.41, 2.3.1.85, 2.3.1.86, 2.3.1.179, 2.3.1.180
   H+ + Butyryl-ACP + Malonyl-acyl-carrierprotein- -> CO2 + 3-Oxohexanoyl-[acp] + ACP  (cytosol)

20. (3R)-3-Hydroxyhexanoyl-[acyl-carrier-protein]:NADP+ oxidoreductase, EC 1.1.1.100, 2.3.1.85, 2.3.1.86
   NADPH + H+ + 3-Oxohexanoyl-[acp] -> NADP + D-3-Hydroxyhexanoyl-[acp]  (cytosol)

21. (3R)-3-Hydroxybutanoyl-[acyl-carrier-protein] hydro-lyase, EC 2.3.1.85, 2.3.1.86, 4.2.1.58
   D-3-Hydroxyhexanoyl-[acp] <-> H2O + (2E)-Hexenoyl-[acp]  (cytosol)

22. Hexanoyl-[acyl-carrier protein]:malonyl-CoA, EC 1.3.1.9, 2.3.1.86
   NADH + H+ + (2E)-Hexenoyl-[acp] -> NAD + Hexanoyl-ACP  (cytosol)

23. hexanoyl-[acyl-carrier protein]:malonyl-[acyl-carrier-protein], EC 2.3.1.41, 2.3.1.85, 2.3.1.86, 2.3.1.179, 2.3.1.180
   H+ + Hexanoyl-ACP + Malonyl-acyl-carrierprotein- -> CO2 + 3-oxooctanoyl-acp + ACP  (cytosol)

24. (3R)-3-Hydroxyoctanoyl-[acyl-carrier-protein]:NADP+ oxidoreductase, EC 1.1.1.100, 2.3.1.85, 2.3.1.86
   NADPH + H+ + 3-oxooctanoyl-acp -> NADP + (R)-3-Hydroxyoctanoyl-[acyl-carrier protein]  (cytosol)

25. (3R)-3-Hydroxybutanoyl-[acyl-carrier-protein] hydro-lyase, EC 2.3.1.85, 2.3.1.86, 4.2.1.58, 4.2.1.59, 4.2.1.61
   (R)-3-Hydroxyoctanoyl-[acyl-carrier protein] <-> H2O + (2E)-Octenoyl-[acp]  (cytosol)

26. Octanoyl-[acyl-carrier protein]:malonyl-CoA, EC 1.3.1.9, 2.3.1.86
   NADH + H+ + (2E)-Octenoyl-[acp] -> NAD + Octanoyl-ACP  (cytosol)

27. Acyl-[acyl-carrier-protein]:malonyl-[acyl-carrier-protein], EC 2.3.1.41, 2.3.1.85, 2.3.1.86, 2.3.1.179, 2.3.1.180
   H+ + Malonyl-acyl-carrierprotein- + Acetyl-ACP -> CO2 + Acetoacetyl-ACP + ACP  (cytosol)

28. (3R)-3-Hydroxybutanoyl-[acyl-carrier protein]:NADP+ oxidoreductase, EC 1.1.1.100, 2.3.1.85, 2.3.1.86
   NADP + (R)-3-Hydroxybutanoyl-[acyl-carrier protein] <-> NADPH + H+ + Acetoacetyl-ACP  (cytosol)

29. (3R)-3-Hydroxybutanoyl-[acyl-carrier-protein] hydro-lyase, EC 4.2.1.58
   (R)-3-Hydroxybutanoyl-[acyl-carrier protein] <-> H2O + But-2-enoyl-[acyl-carrier protein]  (cytosol)

30. Butyryl-[acyl-carrier protein]:malonyl-CoA, EC 1.3.1.9, 2.3.1.86
   NADH + H+ + But-2-enoyl-[acyl-carrier protein] -> NAD + Butyryl-ACP  (cytosol)

31. 3oxoacyl-acp reductase (c18:0), EC 1.1.1.100
   NADPH + H+ + 3-Oxostearoyl-[acp] -> NADP + 3-Hydroxystearoyl-[acp]  (cytosol)

32. 3hydroxyacyl-acp dehydratase (c18:0), EC 4.2.1.-
   H2O + (2E)-Octadecenoyl-[acp] -> 3-Hydroxystearoyl-[acp]  (cytosol)

33. rxn07579, EC 1.3.1.-
   NADH + H+ + (2E)-Octadecenoyl-[acp] -> NAD + Stearoyl-[acyl-carrier protein]  (cytosol)

Subsystem: Fatty acid biosynthesis